Organism: Glycine max
Source: PlantRegMap (part 3 of 4)
Method: promoter scan with the factor's binding motif, no further support

Genes with the motif in their promoter, continued:
Glyma.10G238200, Glyma.10G238300, Glyma.10G239200, Glyma.10G239600, Glyma.10G239900, Glyma.10G241900, Glyma.10G242100, Glyma.10G244600, Glyma.10G244700, Glyma.10G246000, Glyma.10G246400, Glyma.10G247700, Glyma.10G249300, Glyma.10G251300, Glyma.10G252800, Glyma.10G254000, Glyma.10G254400, Glyma.10G254900, Glyma.10G255000, Glyma.10G255400, Glyma.10G256200, Glyma.10G256700, Glyma.10G257000, Glyma.10G258000, Glyma.10G258400,
Glyma.10G258600, Glyma.10G258700, Glyma.10G259200, Glyma.10G259400, Glyma.10G259700, Glyma.10G259900, Glyma.10G260700, Glyma.10G263800, Glyma.10G264600, Glyma.10G268300, Glyma.10G269400, Glyma.10G270000, Glyma.10G270200, Glyma.10G270700, Glyma.10G271000, Glyma.10G272300, Glyma.10G272700, Glyma.10G273000, Glyma.10G273900, Glyma.10G274200, Glyma.10G274300, Glyma.10G275000, Glyma.10G275300, Glyma.10G276600, Glyma.10G276900,
Glyma.10G278800, Glyma.10G279900, Glyma.10G280000, Glyma.10G282000, Glyma.10G283000, Glyma.10G283800, Glyma.10G284200, Glyma.10G284300, Glyma.10G284400, Glyma.10G285500, Glyma.10G285800, Glyma.10G285900, Glyma.10G286600, Glyma.10G286900, Glyma.10G288300, Glyma.10G288800, Glyma.10G291900, Glyma.10G292400, Glyma.10G292500, Glyma.10G294300, Glyma.10G295100, Glyma.10G295800, Glyma.10G296100, Glyma.10G296200, Glyma.10G296600,
Glyma.10G296700, Glyma.10G297600, Glyma.10G297900, Glyma.10G298100, Glyma.11G000500, Glyma.11G002500, Glyma.11G003900, Glyma.11G004100, Glyma.11G004300, Glyma.11G005500, Glyma.11G006500, Glyma.11G007200, Glyma.11G007500, Glyma.11G007700, Glyma.11G008300, Glyma.11G008800, Glyma.11G011700, Glyma.11G012200, Glyma.11G012800, Glyma.11G014600, Glyma.11G019800, Glyma.11G020100, Glyma.11G020300, Glyma.11G020500, Glyma.11G021000,
Glyma.11G021700, Glyma.11G022700, Glyma.11G023200, Glyma.11G026500, Glyma.11G027000, Glyma.11G027300, Glyma.11G027500, Glyma.11G029100, Glyma.11G029300, Glyma.11G029700, Glyma.11G030100, Glyma.11G030600, Glyma.11G031200, Glyma.11G031400, Glyma.11G032100, Glyma.11G035100, Glyma.11G035200, Glyma.11G036500, Glyma.11G036700, Glyma.11G036900, Glyma.11G037100, Glyma.11G037900, Glyma.11G038800, Glyma.11G039100, Glyma.11G039800,
Glyma.11G040900, Glyma.11G041300, Glyma.11G044700, Glyma.11G045600, Glyma.11G046000, Glyma.11G046500, Glyma.11G046900, Glyma.11G047600, Glyma.11G048700, Glyma.11G049900, Glyma.11G050000, Glyma.11G050900, Glyma.11G051100, Glyma.11G051400, Glyma.11G052000, Glyma.11G052500, Glyma.11G053300, Glyma.11G054600, Glyma.11G055200, Glyma.11G057300, Glyma.11G058700, Glyma.11G060900, Glyma.11G061000, Glyma.11G062200, Glyma.11G063200,
Glyma.11G063300, Glyma.11G063800, Glyma.11G064300, Glyma.11G064400, Glyma.11G064700, Glyma.11G065100, Glyma.11G066800, Glyma.11G071400, Glyma.11G071800, Glyma.11G072000, Glyma.11G073600, Glyma.11G074400, Glyma.11G075200, Glyma.11G077400, Glyma.11G077500, Glyma.11G079600, Glyma.11G083300, Glyma.11G084000, Glyma.11G086400, Glyma.11G086500, Glyma.11G087100, Glyma.11G087700, Glyma.11G088200, Glyma.11G088300, Glyma.11G089300,
Glyma.11G090100, Glyma.11G091200, Glyma.11G091300, Glyma.11G091700, Glyma.11G094500, Glyma.11G094900, Glyma.11G095300, Glyma.11G095700, Glyma.11G096000, Glyma.11G096100, Glyma.11G096700, Glyma.11G097600, Glyma.11G098700, Glyma.11G102300, Glyma.11G105400, Glyma.11G106100, Glyma.11G107200, Glyma.11G108300, Glyma.11G108500, Glyma.11G109000, Glyma.11G109700, Glyma.11G110000, Glyma.11G110400, Glyma.11G110800, Glyma.11G112100,
Glyma.11G113500, Glyma.11G113600, Glyma.11G114400, Glyma.11G114700, Glyma.11G117100, Glyma.11G117400, Glyma.11G117600, Glyma.11G117700, Glyma.11G119200, Glyma.11G120100, Glyma.11G121700, Glyma.11G125500, Glyma.11G125700, Glyma.11G125900, Glyma.11G126000, Glyma.11G127400, Glyma.11G127500, Glyma.11G127800, Glyma.11G129400, Glyma.11G129500, Glyma.11G130800, Glyma.11G131700, Glyma.11G131900, Glyma.11G132600, Glyma.11G133200,
Glyma.11G134700, Glyma.11G135200, Glyma.11G136900, Glyma.11G137000, Glyma.11G139200, Glyma.11G140500, Glyma.11G141500, Glyma.11G141600, Glyma.11G141800, Glyma.11G143800, Glyma.11G144300, Glyma.11G145800, Glyma.11G147600, Glyma.11G147700, Glyma.11G148400, Glyma.11G149200, Glyma.11G149300, Glyma.11G149800, Glyma.11G149900, Glyma.11G152000, Glyma.11G155300, Glyma.11G155400, Glyma.11G155500, Glyma.11G156700, Glyma.11G157000,
Glyma.11G157200, Glyma.11G157900, Glyma.11G158400, Glyma.11G159800, Glyma.11G161300, Glyma.11G161400, Glyma.11G164100, Glyma.11G165700, Glyma.11G167300, Glyma.11G167600, Glyma.11G167900, Glyma.11G168100, Glyma.11G168800, Glyma.11G170300, Glyma.11G171400, Glyma.11G172500, Glyma.11G174000, Glyma.11G175200, Glyma.11G176800, Glyma.11G176900, Glyma.11G177700, Glyma.11G177800, Glyma.11G177900, Glyma.11G178100, Glyma.11G180100,
Glyma.11G181400, Glyma.11G182000, Glyma.11G183600, Glyma.11G183900, Glyma.11G185300, Glyma.11G187500, Glyma.11G189800, Glyma.11G190500, Glyma.11G190900, Glyma.11G191700, Glyma.11G191900, Glyma.11G193700, Glyma.11G196300, Glyma.11G196900, Glyma.11G197400, Glyma.11G200900, Glyma.11G202600, Glyma.11G202700, Glyma.11G202800, Glyma.11G203300, Glyma.11G207100, Glyma.11G207700, Glyma.11G210000, Glyma.11G212000, Glyma.11G212100,
Glyma.11G212800, Glyma.11G214000, Glyma.11G214200, Glyma.11G216600, Glyma.11G217500, Glyma.11G217900, Glyma.11G219500, Glyma.11G220200, Glyma.11G221300, Glyma.11G222000, Glyma.11G223500, Glyma.11G223600, Glyma.11G224700, Glyma.11G226000, Glyma.11G227800, Glyma.11G228500, Glyma.11G228900, Glyma.11G229100, Glyma.11G229200, Glyma.11G230800, Glyma.11G233900, Glyma.11G234000, Glyma.11G234400, Glyma.11G234700, Glyma.11G235500,
Glyma.11G238600, Glyma.11G240300, Glyma.11G240600, Glyma.11G240900, Glyma.11G242700, Glyma.11G243700, Glyma.11G243900, Glyma.11G244400, Glyma.11G244500, Glyma.11G245100, Glyma.11G245200, Glyma.11G246500, Glyma.11G248200, Glyma.11G249000, Glyma.11G249400, Glyma.11G250600, Glyma.11G255800, Glyma.12G001400, Glyma.12G001600, Glyma.12G005700, Glyma.12G007300, Glyma.12G007800, Glyma.12G008800, Glyma.12G012300, Glyma.12G012900,
Glyma.12G013300, Glyma.12G014900, Glyma.12G015500, Glyma.12G016900, Glyma.12G020200, Glyma.12G021000, Glyma.12G021800, Glyma.12G023200, Glyma.12G023300, Glyma.12G024700, Glyma.12G025500, Glyma.12G027200, Glyma.12G028100, Glyma.12G028200, Glyma.12G028300, Glyma.12G029700, Glyma.12G031000, Glyma.12G031200, Glyma.12G033000, Glyma.12G033500, Glyma.12G033600, Glyma.12G035500, Glyma.12G036200, Glyma.12G036300, Glyma.12G036400,
Glyma.12G038600, Glyma.12G040300, Glyma.12G040900, Glyma.12G041400, Glyma.12G043100, Glyma.12G043600, Glyma.12G043800, Glyma.12G045300, Glyma.12G045700, Glyma.12G046300, Glyma.12G046800, Glyma.12G047400, Glyma.12G048700, Glyma.12G050100, Glyma.12G050500, Glyma.12G050800, Glyma.12G052200, Glyma.12G053500, Glyma.12G054100, Glyma.12G054500, Glyma.12G055000, Glyma.12G059900, Glyma.12G060100, Glyma.12G065000, Glyma.12G065200,
Glyma.12G065500, Glyma.12G065700, Glyma.12G067200, Glyma.12G069300, Glyma.12G071500, Glyma.12G072700, Glyma.12G074300, Glyma.12G074900, Glyma.12G075000, Glyma.12G075100, Glyma.12G075700, Glyma.12G078000, Glyma.12G079000, Glyma.12G079400, Glyma.12G080000, Glyma.12G080700, Glyma.12G081300, Glyma.12G081800, Glyma.12G081900, Glyma.12G082300, Glyma.12G083100, Glyma.12G084000, Glyma.12G084300, Glyma.12G086000, Glyma.12G087000,
Glyma.12G087100, Glyma.12G089300, Glyma.12G090200, Glyma.12G092200, Glyma.12G094300, Glyma.12G094500, Glyma.12G094600, Glyma.12G094800, Glyma.12G095800, Glyma.12G096500, Glyma.12G096800, Glyma.12G097200, Glyma.12G099500, Glyma.12G100900, Glyma.12G102100, Glyma.12G102300, Glyma.12G102900, Glyma.12G104400, Glyma.12G104700, Glyma.12G106400, Glyma.12G107100, Glyma.12G108200, Glyma.12G109400, Glyma.12G110500, Glyma.12G111200,
Glyma.12G112000, Glyma.12G112100, Glyma.12G112200, Glyma.12G113300, Glyma.12G113400, Glyma.12G114500, Glyma.12G115000, Glyma.12G116500, Glyma.12G118500, Glyma.12G118600, Glyma.12G118700, Glyma.12G118900, Glyma.12G121500, Glyma.12G122300, Glyma.12G122600, Glyma.12G126900, Glyma.12G128700, Glyma.12G130000, Glyma.12G132400, Glyma.12G135500, Glyma.12G136900, Glyma.12G137500, Glyma.12G139100, Glyma.12G139200, Glyma.12G139600,
Glyma.12G141000, Glyma.12G141100, Glyma.12G141400, Glyma.12G141700, Glyma.12G142600, Glyma.12G143100, Glyma.12G145700, Glyma.12G148000, Glyma.12G149800, Glyma.12G151500, Glyma.12G151900, Glyma.12G152900, Glyma.12G155900, Glyma.12G156100, Glyma.12G156600, Glyma.12G158100, Glyma.12G159300, Glyma.12G159600, Glyma.12G161700, Glyma.12G162200, Glyma.12G163500, Glyma.12G164000, Glyma.12G164300, Glyma.12G165100, Glyma.12G165200,
Glyma.12G165700, Glyma.12G165900, Glyma.12G166100, Glyma.12G167500, Glyma.12G168000, Glyma.12G169800, Glyma.12G170200, Glyma.12G172500, Glyma.12G173500, Glyma.12G174300, Glyma.12G177600, Glyma.12G178300, Glyma.12G178400, Glyma.12G179100, Glyma.12G181000, Glyma.12G181400, Glyma.12G183700, Glyma.12G185200, Glyma.12G186000, Glyma.12G186200, Glyma.12G186700, Glyma.12G188100, Glyma.12G188700, Glyma.12G188900, Glyma.12G189100,
Glyma.12G191700, Glyma.12G191800, Glyma.12G192600, Glyma.12G193200, Glyma.12G194100, Glyma.12G195400, Glyma.12G197100, Glyma.12G198700, Glyma.12G201000, Glyma.12G201200, Glyma.12G202000, Glyma.12G202300, Glyma.12G202600, Glyma.12G203100, Glyma.12G203500, Glyma.12G205600, Glyma.12G208800, Glyma.12G209600, Glyma.12G211200, Glyma.12G211700, Glyma.12G213000, Glyma.12G214900, Glyma.12G215000, Glyma.12G216200, Glyma.12G216600,
Glyma.12G216800, Glyma.12G217600, Glyma.12G218400, Glyma.12G218700, Glyma.12G219100, Glyma.12G219800, Glyma.12G221600, Glyma.12G222100, Glyma.12G223100, Glyma.12G224100, Glyma.12G224200, Glyma.12G226000, Glyma.12G226100, Glyma.12G226400, Glyma.12G226500, Glyma.12G226600, Glyma.12G227200, Glyma.12G227900, Glyma.12G229400, Glyma.12G230000, Glyma.12G230100, Glyma.12G230200, Glyma.12G230600, Glyma.12G230700, Glyma.12G231500,
Glyma.12G234500, Glyma.12G235000, Glyma.12G237500, Glyma.12G238200, Glyma.12G238700, Glyma.12G240000, Glyma.12G240400, Glyma.12G241100, Glyma.12G241200, Glyma.12G241800, Glyma.13G000100, Glyma.13G001400, Glyma.13G002200, Glyma.13G002500, Glyma.13G003100, Glyma.13G004800, Glyma.13G008000, Glyma.13G008700, Glyma.13G008800, Glyma.13G008900, Glyma.13G010300, Glyma.13G013100, Glyma.13G013900, Glyma.13G014200, Glyma.13G014700,
Glyma.13G018700, Glyma.13G019900, Glyma.13G021500, Glyma.13G022000, Glyma.13G023600, Glyma.13G025700, Glyma.13G026700, Glyma.13G028500, Glyma.13G030500, Glyma.13G032200, Glyma.13G032500, Glyma.13G032600, Glyma.13G034200, Glyma.13G035000, Glyma.13G035200, Glyma.13G035600, Glyma.13G035900, Glyma.13G037400, Glyma.13G038500, Glyma.13G040900, Glyma.13G041300, Glyma.13G043900, Glyma.13G044300, Glyma.13G045300, Glyma.13G046600,
Glyma.13G046800, Glyma.13G047300, Glyma.13G050800, Glyma.13G052700, Glyma.13G053500, Glyma.13G055700, Glyma.13G057100, Glyma.13G057700, Glyma.13G060200, Glyma.13G063400, Glyma.13G064400, Glyma.13G066500, Glyma.13G067800, Glyma.13G069500, Glyma.13G070600, Glyma.13G071500, Glyma.13G072100, Glyma.13G073400, Glyma.13G074000, Glyma.13G078700, Glyma.13G080100, Glyma.13G081900, Glyma.13G082100, Glyma.13G082500, Glyma.13G083900,
Glyma.13G084100, Glyma.13G085200, Glyma.13G085500, Glyma.13G086000, Glyma.13G087900, Glyma.13G088100, Glyma.13G088300, Glyma.13G088400, Glyma.13G092900, Glyma.13G093200, Glyma.13G094300, Glyma.13G094500, Glyma.13G095800, Glyma.13G097600, Glyma.13G098500, Glyma.13G098800, Glyma.13G100200, Glyma.13G100400, Glyma.13G100700, Glyma.13G102900, Glyma.13G103400, Glyma.13G103900, Glyma.13G104700, Glyma.13G106300, Glyma.13G106700,
Glyma.13G106800, Glyma.13G107300, Glyma.13G107700, Glyma.13G107800, Glyma.13G108900, Glyma.13G109000, Glyma.13G109400, Glyma.13G113200, Glyma.13G114600, Glyma.13G115800, Glyma.13G116400, Glyma.13G118100, Glyma.13G118200, Glyma.13G118900, Glyma.13G119700, Glyma.13G120000, Glyma.13G121900, Glyma.13G122300, Glyma.13G123300, Glyma.13G124200, Glyma.13G124500, Glyma.13G124800, Glyma.13G125000, Glyma.13G125200, Glyma.13G128800,
Glyma.13G129300, Glyma.13G130800, Glyma.13G132500, Glyma.13G133300, Glyma.13G136200, Glyma.13G136500, Glyma.13G138200, Glyma.13G139500, Glyma.13G139600, Glyma.13G140400, Glyma.13G141300, Glyma.13G141600, Glyma.13G141700, Glyma.13G144800, Glyma.13G145900, Glyma.13G148800, Glyma.13G149200, Glyma.13G150000, Glyma.13G151800, Glyma.13G152100, Glyma.13G152300, Glyma.13G153500, Glyma.13G153800, Glyma.13G154500, Glyma.13G155400,
Glyma.13G157800, Glyma.13G159800, Glyma.13G160500, Glyma.13G160800, Glyma.13G162000, Glyma.13G162800, Glyma.13G163300, Glyma.13G164000, Glyma.13G164300, Glyma.13G164500, Glyma.13G164800, Glyma.13G165200, Glyma.13G166100, Glyma.13G166800, Glyma.13G167500, Glyma.13G170500, Glyma.13G171000, Glyma.13G171600, Glyma.13G171700, Glyma.13G172700, Glyma.13G174100, Glyma.13G174500, Glyma.13G174800, Glyma.13G176000, Glyma.13G176700,
Glyma.13G177800, Glyma.13G177900, Glyma.13G181200, Glyma.13G182900, Glyma.13G184500, Glyma.13G184800, Glyma.13G185200, Glyma.13G185400, Glyma.13G185700, Glyma.13G186300, Glyma.13G187200, Glyma.13G189300, Glyma.13G191900, Glyma.13G195400, Glyma.13G196200, Glyma.13G197500, Glyma.13G197700, Glyma.13G198000, Glyma.13G198800, Glyma.13G202500, Glyma.13G203800, Glyma.13G209400, Glyma.13G209600, Glyma.13G210200, Glyma.13G211500,
Glyma.13G211800, Glyma.13G212000, Glyma.13G212500, Glyma.13G212800, Glyma.13G215200, Glyma.13G216300, Glyma.13G216400, Glyma.13G217200, Glyma.13G220900, Glyma.13G223300, Glyma.13G226200, Glyma.13G226700, Glyma.13G226900, Glyma.13G228000, Glyma.13G228100, Glyma.13G229100, Glyma.13G229200, Glyma.13G233800, Glyma.13G237000, Glyma.13G237900, Glyma.13G238100, Glyma.13G239400, Glyma.13G241300, Glyma.13G241800, Glyma.13G245600,
Glyma.13G245800, Glyma.13G247700, Glyma.13G250600, Glyma.13G251500, Glyma.13G253100, Glyma.13G253700, Glyma.13G256300, Glyma.13G257000, Glyma.13G257100, Glyma.13G258100, Glyma.13G258700, Glyma.13G261000, Glyma.13G262500, Glyma.13G263100, Glyma.13G263200, Glyma.13G264400, Glyma.13G264700, Glyma.13G266500, Glyma.13G268900, Glyma.13G269400, Glyma.13G270200, Glyma.13G270400, Glyma.13G270700, Glyma.13G272500, Glyma.13G274300,
Glyma.13G275000, Glyma.13G275400, Glyma.13G277300, Glyma.13G279500, Glyma.13G281400, Glyma.13G282300, Glyma.13G282400, Glyma.13G282800, Glyma.13G284200, Glyma.13G284400, Glyma.13G285500, Glyma.13G285600, Glyma.13G285900, Glyma.13G288200, Glyma.13G289900, Glyma.13G293100, Glyma.13G295400, Glyma.13G296900, Glyma.13G297100, Glyma.13G297500, Glyma.13G298100, Glyma.13G299100, Glyma.13G299700, Glyma.13G300100, Glyma.13G300200,
Glyma.13G300900, Glyma.13G301300, Glyma.13G302000, Glyma.13G302300, Glyma.13G302700, Glyma.13G307400, Glyma.13G308200, Glyma.13G309200, Glyma.13G309500, Glyma.13G309600, Glyma.13G310400, Glyma.13G310700, Glyma.13G312800, Glyma.13G315900, Glyma.13G317300, Glyma.13G317400, Glyma.13G318700, Glyma.13G318800, Glyma.13G319500, Glyma.13G319900, Glyma.13G320100, Glyma.13G320200, Glyma.13G320800, Glyma.13G321600, Glyma.13G322000,
Glyma.13G322200, Glyma.13G323000, Glyma.13G325200, Glyma.13G326200, Glyma.13G328800, Glyma.13G330500, Glyma.13G332100, Glyma.13G332900, Glyma.13G335000, Glyma.13G337800, Glyma.13G338800, Glyma.13G340900, Glyma.13G342100, Glyma.13G342200, Glyma.13G342400, Glyma.13G344400, Glyma.13G346000, Glyma.13G346200, Glyma.13G347600, Glyma.13G350900, Glyma.13G351300, Glyma.13G352000, Glyma.13G352300, Glyma.13G352600, Glyma.13G353600,
Glyma.13G355300, Glyma.13G358300, Glyma.13G359300, Glyma.13G360900, Glyma.13G361500, Glyma.13G362100, Glyma.13G362300, Glyma.13G362400, Glyma.13G362800, Glyma.13G363000, Glyma.13G363600, Glyma.13G365100, Glyma.13G365200, Glyma.13G365300, Glyma.13G365500, Glyma.13G365700, Glyma.13G366400, Glyma.13G369000, Glyma.13G369100, Glyma.13G370300, Glyma.13G371100, Glyma.13G371400, Glyma.14G000700, Glyma.14G002400, Glyma.14G002700,
Glyma.14G003300, Glyma.14G004200, Glyma.14G005300, Glyma.14G007000, Glyma.14G007700, Glyma.14G008900, Glyma.14G010000, Glyma.14G011000, Glyma.14G012300, Glyma.14G013100, Glyma.14G014300, Glyma.14G014900, Glyma.14G016200, Glyma.14G017000, Glyma.14G019400, Glyma.14G019800, Glyma.14G021600, Glyma.14G024300, Glyma.14G027000, Glyma.14G027200, Glyma.14G028500, Glyma.14G029000, Glyma.14G029800, Glyma.14G030500, Glyma.14G030700,
Glyma.14G031400, Glyma.14G031700, Glyma.14G032100, Glyma.14G033500, Glyma.14G033600, Glyma.14G034700, Glyma.14G035700, Glyma.14G036200, Glyma.14G043300, Glyma.14G045100, Glyma.14G045300, Glyma.14G046300, Glyma.14G046500, Glyma.14G047400, Glyma.14G048300, Glyma.14G048400, Glyma.14G048900, Glyma.14G049000, Glyma.14G050100, Glyma.14G050700, Glyma.14G050800, Glyma.14G051100, Glyma.14G052600, Glyma.14G053400, Glyma.14G054700,
Glyma.14G056600, Glyma.14G057900, Glyma.14G058200, Glyma.14G058800, Glyma.14G058900, Glyma.14G059000, Glyma.14G059600, Glyma.14G061300, Glyma.14G062600, Glyma.14G062800, Glyma.14G062900, Glyma.14G063400, Glyma.14G063500, Glyma.14G064300, Glyma.14G065800, Glyma.14G066300, Glyma.14G070800, Glyma.14G071600, Glyma.14G072200, Glyma.14G073700, Glyma.14G074300, Glyma.14G074700, Glyma.14G075300, Glyma.14G075500, Glyma.14G076000,
Glyma.14G076100, Glyma.14G076300, Glyma.14G076600, Glyma.14G078000, Glyma.14G078900, Glyma.14G079900, Glyma.14G081000, Glyma.14G081800, Glyma.14G082500, Glyma.14G084400, Glyma.14G086300, Glyma.14G086600, Glyma.14G089200, Glyma.14G089300, Glyma.14G090500, Glyma.14G091000, Glyma.14G091400, Glyma.14G092300, Glyma.14G095200, Glyma.14G096200, Glyma.14G096700, Glyma.14G096800, Glyma.14G099900, Glyma.14G101800, Glyma.14G101900,
Glyma.14G103800, Glyma.14G104800, Glyma.14G106100, Glyma.14G106600, Glyma.14G109100, Glyma.14G109400, Glyma.14G109600, Glyma.14G110100, Glyma.14G111500, Glyma.14G111800, Glyma.14G113200, Glyma.14G114500, Glyma.14G118100, Glyma.14G123500, Glyma.14G123900, Glyma.14G127800, Glyma.14G128100, Glyma.14G129100, Glyma.14G130100, Glyma.14G130800, Glyma.14G131500, Glyma.14G131700, Glyma.14G133900, Glyma.14G135600, Glyma.14G136800,
Glyma.14G136900, Glyma.14G137000, Glyma.14G137300, Glyma.14G138500, Glyma.14G139700, Glyma.14G140700, Glyma.14G142700, Glyma.14G145000, Glyma.14G145500, Glyma.14G146900, Glyma.14G150000, Glyma.14G150800, Glyma.14G151000, Glyma.14G152300, Glyma.14G155000, Glyma.14G156900, Glyma.14G158000, Glyma.14G158400, Glyma.14G160100, Glyma.14G160500, Glyma.14G161200, Glyma.14G162700, Glyma.14G167100, Glyma.14G167400, Glyma.14G168100,
Glyma.14G168900, Glyma.14G169200, Glyma.14G170600, Glyma.14G171700, Glyma.14G172100, Glyma.14G172200, Glyma.14G172500, Glyma.14G175100, Glyma.14G176000, Glyma.14G177500, Glyma.14G177600, Glyma.14G178900, Glyma.14G179200, Glyma.14G179500, Glyma.14G181200, Glyma.14G181400, Glyma.14G182100, Glyma.14G182400, Glyma.14G184700, Glyma.14G185500, Glyma.14G185800, Glyma.14G186000, Glyma.14G186200, Glyma.14G186300, Glyma.14G187200,
Glyma.14G187400, Glyma.14G188100, Glyma.14G189500, Glyma.14G189600, Glyma.14G190400, Glyma.14G192700, Glyma.14G194400, Glyma.14G194800, Glyma.14G195700, Glyma.14G195800, Glyma.14G197500, Glyma.14G197900, Glyma.14G199900, Glyma.14G201900, Glyma.14G202600, Glyma.14G202700, Glyma.14G202900, Glyma.14G204300, Glyma.14G206100, Glyma.14G207300, Glyma.14G207800, Glyma.14G208000, Glyma.14G208300, Glyma.14G210500, Glyma.14G210700,
Glyma.14G212300, Glyma.14G212800, Glyma.14G214800, Glyma.14G215200, Glyma.14G215600, Glyma.14G216200, Glyma.14G217800, Glyma.14G220300, Glyma.14G222900, Glyma.14G224500, Glyma.15G000900, Glyma.15G001300, Glyma.15G005100, Glyma.15G005300, Glyma.15G006700, Glyma.15G006900, Glyma.15G007200, Glyma.15G007900, Glyma.15G010500, Glyma.15G011100, Glyma.15G013300, Glyma.15G014800, Glyma.15G015200, Glyma.15G016200, Glyma.15G016500,
Glyma.15G018400, Glyma.15G018900, Glyma.15G019000, Glyma.15G019900, Glyma.15G021000, Glyma.15G024100, Glyma.15G024200, Glyma.15G024500, Glyma.15G025500, Glyma.15G027100, Glyma.15G027800, Glyma.15G027900, Glyma.15G028300, Glyma.15G028500, Glyma.15G032500, Glyma.15G033500, Glyma.15G035100, Glyma.15G035400, Glyma.15G035900, Glyma.15G040000, Glyma.15G040100, Glyma.15G040900, Glyma.15G041800, Glyma.15G042200, Glyma.15G043800,
Glyma.15G044400, Glyma.15G044500, Glyma.15G046300, Glyma.15G046600, Glyma.15G046800, Glyma.15G047200, Glyma.15G049400, Glyma.15G050100, Glyma.15G050400, Glyma.15G050600, Glyma.15G050800, Glyma.15G051300, Glyma.15G053300, Glyma.15G054400, Glyma.15G056500, Glyma.15G058100, Glyma.15G060500, Glyma.15G061300, Glyma.15G061500, Glyma.15G061600, Glyma.15G064600, Glyma.15G065100, Glyma.15G066600, Glyma.15G067100, Glyma.15G067200,
Glyma.15G067500, Glyma.15G067700, Glyma.15G069400, Glyma.15G070200, Glyma.15G071700, Glyma.15G072300, Glyma.15G072900, Glyma.15G075500, Glyma.15G075600, Glyma.15G077400, Glyma.15G079800, Glyma.15G080000, Glyma.15G081300, Glyma.15G081500, Glyma.15G082800, Glyma.15G084200, Glyma.15G085500, Glyma.15G085600, Glyma.15G086200, Glyma.15G088600, Glyma.15G090400, Glyma.15G091200, Glyma.15G093500, Glyma.15G095200, Glyma.15G096000,
Glyma.15G096300, Glyma.15G096600, Glyma.15G096800, Glyma.15G097100, Glyma.15G097300, Glyma.15G098000, Glyma.15G098400, Glyma.15G099100, Glyma.15G102300, Glyma.15G103900, Glyma.15G106000, Glyma.15G106700, Glyma.15G106800, Glyma.15G107500, Glyma.15G108300, Glyma.15G109500, Glyma.15G110400, Glyma.15G110700, Glyma.15G111000, Glyma.15G112900, Glyma.15G114700, Glyma.15G115700, Glyma.15G119000, Glyma.15G119300, Glyma.15G120100,
Glyma.15G120200, Glyma.15G120300, Glyma.15G122000, Glyma.15G123000, Glyma.15G123600, Glyma.15G124000, Glyma.15G125100, Glyma.15G125500, Glyma.15G126400, Glyma.15G126600, Glyma.15G127100, Glyma.15G127300, Glyma.15G127400, Glyma.15G127700, Glyma.15G127900, Glyma.15G128100, Glyma.15G128300, Glyma.15G128800, Glyma.15G130500, Glyma.15G130700, Glyma.15G130800, Glyma.15G131400, Glyma.15G131500, Glyma.15G131800, Glyma.15G134900,
Glyma.15G135800, Glyma.15G136300, Glyma.15G137300, Glyma.15G137500, Glyma.15G138500, Glyma.15G138600, Glyma.15G139800, Glyma.15G141100, Glyma.15G141500, Glyma.15G143100, Glyma.15G143400, Glyma.15G143800, Glyma.15G145200, Glyma.15G150000, Glyma.15G150200, Glyma.15G155900, Glyma.15G158300, Glyma.15G161000, Glyma.15G161500, Glyma.15G162400, Glyma.15G162500, Glyma.15G163600, Glyma.15G163900, Glyma.15G164500, Glyma.15G164900,
Glyma.15G167200, Glyma.15G167400, Glyma.15G167700, Glyma.15G168400, Glyma.15G169400, Glyma.15G172000, Glyma.15G173400, Glyma.15G175800, Glyma.15G177100, Glyma.15G177200, Glyma.15G180100, Glyma.15G182000, Glyma.15G182500, Glyma.15G182700, Glyma.15G184900, Glyma.15G186700, Glyma.15G187500, Glyma.15G189200, Glyma.15G190300, Glyma.15G190600, Glyma.15G190800, Glyma.15G191600, Glyma.15G191700, Glyma.15G192800, Glyma.15G193500,
Glyma.15G194200, Glyma.15G194600, Glyma.15G195000, Glyma.15G195400, Glyma.15G195800, Glyma.15G196300, Glyma.15G197100, Glyma.15G199800, Glyma.15G202400, Glyma.15G203300, Glyma.15G204600, Glyma.15G204700, Glyma.15G207200, Glyma.15G207400, Glyma.15G208000, Glyma.15G209600, Glyma.15G209800, Glyma.15G210300, Glyma.15G214200, Glyma.15G214400, Glyma.15G216700, Glyma.15G217200, Glyma.15G217400, Glyma.15G217500, Glyma.15G218400,
Glyma.15G218500, Glyma.15G218700, Glyma.15G218800, Glyma.15G218900, Glyma.15G219500, Glyma.15G220000, Glyma.15G220500, Glyma.15G220800, Glyma.15G221400, Glyma.15G223100, Glyma.15G223800, Glyma.15G225100, Glyma.15G227800, Glyma.15G229500, Glyma.15G230300, Glyma.15G232700, Glyma.15G236100, Glyma.15G236300, Glyma.15G237900, Glyma.15G238100, Glyma.15G239900, Glyma.15G241600, Glyma.15G241700, Glyma.15G242700, Glyma.15G246200

Regulon: Glyma.05G158200 targets
